Cell wall polysaccharide biosynthesis in Mycobacterium marinum M

Class: Cell wall biogenesis. Proteins placed by automatic annotation (unreviewed entries).

Other members. Genes: MMAR_5354 (B2HMI9)
